Pathway: Lipoic acid metabolism - Poecilia latipinna (sailfin molly)
KEGG pathway plai00785
Organism: Poecilia latipinna (sailfin molly) (Eukaryotes > Animals > Fishes > other Teleostei)
Derived from the reference map by orthology, which does not show that the pathway is active here.
Class: Metabolism > Metabolism of cofactors and vitamins

Pyruvate oxidation, pyruvate => acetyl-CoA (module M00307, complete in this genome):
1) Pyruvate + Thiamin diphosphate => 2-(alpha-Hydroxyethyl)thiamine diphosphate. Pyruvate + Thiamin diphosphate <=> 2-(alpha-Hydroxyethyl)thiamine diphosphate + CO2 (R00014, EC 1.2.4.1). Catalysed by pyruvate dehydrogenase E1 component subunit alpha: 106934742, pdha1a (106952394); pyruvate dehydrogenase E1 component subunit beta: pdhb (106954480).
2) 2-(alpha-Hydroxyethyl)thiamine diphosphate + Enzyme N6-(lipoyl)lysine <=> [Dihydrolipoyllysine-residue acetyltransferase] S-acetyldihydrolipoyllysine + Thiamin diphosphate (R03270, EC 1.2.4.1). Catalysed by pyruvate dehydrogenase E1 component subunit alpha: 106934742, pdha1a; pyruvate dehydrogenase E1 component subunit beta: pdhb.
3) [Dihydrolipoyllysine-residue acetyltransferase] S-acetyldihydrolipoyllysine => Acetyl-CoA + Enzyme N6-(dihydrolipoyl)lysine. Acetyl-CoA + Enzyme N6-(dihydrolipoyl)lysine <=> CoA + [Dihydrolipoyllysine-residue acetyltransferase] S-acetyldihydrolipoyllysine (R02569, EC 2.3.1.12). Catalysed by pyruvate dehydrogenase E2 component (dihydrolipoyllysine-residue acetyltransferase): dlat (106956149).
Alternative to steps 1-3: Pyruvate => Acetyl-CoA. Pyruvate + CoA + NAD+ <=> Acetyl-CoA + CO2 + NADH + H+ (R00209, EC 1.2.1.104). Catalysed by pyruvate dehydrogenase E1 component subunit alpha: 106934742, pdha1a; pyruvate dehydrogenase E1 component subunit beta: pdhb; dihydrolipoyl dehydrogenase: dld (106961302); pyruvate dehydrogenase E2 component (dihydrolipoyllysine-residue acetyltransferase): dlat.
4) Enzyme N6-(dihydrolipoyl)lysine <=> Enzyme N6-(lipoyl)lysine. Enzyme N6-(dihydrolipoyl)lysine + NAD+ <=> Enzyme N6-(lipoyl)lysine + NADH + H+ (R07618, EC 1.8.1.4). Catalysed by dihydrolipoyl dehydrogenase: dld.

Glycine cleavage system (module M00621, complete in this genome):
1) Glycine + Lipoylprotein <=> [Protein]-S8-aminomethyldihydrolipoyllysine + CO2 (R03425, EC 1.4.4.2). Catalysed by glycine cleavage system P protein (glycine dehydrogenase): gldc (106953173).
2) [Protein]-S8-aminomethyldihydrolipoyllysine + Tetrahydrofolate <=> Dihydrolipoylprotein + 5,10-Methylenetetrahydrofolate + Ammonia (R04125, EC 2.1.2.10). Catalysed by glycine cleavage system T protein (aminomethyltransferase): amt (106956351).
3) Dihydrolipoylprotein <=> Lipoylprotein. Dihydrolipoylprotein + NAD+ <=> Lipoylprotein + NADH + H+ (R03815, EC 1.8.1.4). Catalysed by dihydrolipoyl dehydrogenase: dld.
4) From the substrate of step 2: Glycine + Tetrahydrofolate => Ammonia + 5,10-Methylenetetrahydrofolate. Glycine + Tetrahydrofolate + NAD+ <=> 5,10-Methylenetetrahydrofolate + Ammonia + CO2 + NADH + H+ (R01221, EC 1.4.1.27). Catalysed by glycine cleavage system P protein (glycine dehydrogenase): gldc; dihydrolipoyl dehydrogenase: dld; glycine cleavage system T protein (aminomethyltransferase): amt; glycine cleavage system H protein: gcshb (106947935), 106954909.

Lipoic acid biosynthesis, animals and bacteria, octanoyl-ACP => dihydrolipoyl-H => dihydrolipoyl-E2 (module M00883, complete in this genome):
1) Octanoyl-[acp] => [Glycine cleavage system H]-N6-octanoyl-L-lysine. Octanoyl-[acp] + Glycine cleavage system H <=> [Glycine cleavage system H]-N6-octanoyl-L-lysine + Acyl-carrier protein (R12428, EC 2.3.1.181). Catalysed by lipoyl(octanoyl) transferase 2: lipt2 (106951524).
2) [Glycine cleavage system H]-N6-octanoyl-L-lysine => Dihydrolipoylprotein. [Glycine cleavage system H]-N6-octanoyl-L-lysine + [Fe-S] cluster scaffold protein carrying a [4Fe-4S]2+ cluster + 2 S-Adenosyl-L-methionine + 2 Reduced [2Fe-2S] ferredoxin + 8 H+ <=> Dihydrolipoylprotein + [Fe-S] cluster scaffold protein + 2 Hydrogen sulfide + 4 Fe2+ + 2 L-Methionine + 2 5'-Deoxyadenosine + 2 Oxidized [2Fe-2S] ferredoxin (R12424, EC 2.8.1.8). Catalysed by lipoyl synthase: lias (106947387).
3) Dihydrolipoylprotein => Enzyme N6-(dihydrolipoyl)lysine. Dihydrolipoylprotein + Lipoyl-carrier protein E2 <=> Glycine cleavage system H + Enzyme N6-(dihydrolipoyl)lysine (R12432, EC 2.3.1.204). Catalysed by lipoyltransferase 1: lipt1 (106958937).

Lipoic acid biosynthesis, plants and bacteria, octanoyl-ACP => dihydrolipoyl-E2/H (module M00881, partly present):
1) Octanoyl-[acp] => [Lipoyl-carrier protein E2]-N6-octanoyl-L-lysine. Octanoyl-[acp] + Lipoyl-carrier protein E2 <=> [Lipoyl-carrier protein E2]-N6-octanoyl-L-lysine + Acyl-carrier protein (R12427, EC 2.3.1.181). Catalysed by lipoyltransferase 1: lipt1.
2) [Lipoyl-carrier protein E2]-N6-octanoyl-L-lysine => Enzyme N6-(dihydrolipoyl)lysine. [Lipoyl-carrier protein E2]-N6-octanoyl-L-lysine + [Fe-S] cluster scaffold protein carrying a [4Fe-4S]2+ cluster + 2 S-Adenosyl-L-methionine + 2 Reduced [2Fe-2S] ferredoxin + 8 H+ <=> Enzyme N6-(dihydrolipoyl)lysine + [Fe-S] cluster scaffold protein + 2 Hydrogen sulfide + 4 Fe2+ + 2 L-Methionine + 2 5'-Deoxyadenosine + 2 Oxidized [2Fe-2S] ferredoxin (R12423, EC 2.8.1.8). Catalysed by lipoyl synthase: lias.
3) From the substrate of step 1: Octanoyl-[acp] => [Glycine cleavage system H]-N6-octanoyl-L-lysine. Reaction R12428 (lipt2), as in step 1 of module M00883.
4) [Glycine cleavage system H]-N6-octanoyl-L-lysine => Dihydrolipoylprotein. Reaction R12424 (lias), as in step 2 of module M00883.

Further reactions:
Links Enzyme N6-(dihydrolipoyl)lysine + 2-Methylpropanoyl-CoA and [Dihydrolipoyllysine-residue (2-methylpropanoyl)transferase] S-(2-methylpropanoyl)dihydrolipoyllysine. 2-Methylpropanoyl-CoA + Enzyme N6-(dihydrolipoyl)lysine <=> CoA + [Dihydrolipoyllysine-residue (2-methylpropanoyl)transferase] S-(2-methylpropanoyl)dihydrolipoyllysine (R02662, EC 2.3.1.168). Catalysed by 2-oxoisovalerate dehydrogenase E2 component (dihydrolipoyl transacylase): dbt (106959787).
Links Enzyme N6-(dihydrolipoyl)lysine + (S)-2-Methylbutanoyl-CoA and [Dihydrolipoyllysine-residue (2-methylpropanoyl)transferase] S-(2-methylbutanoyl)dihydrolipoyllysine. (S)-2-Methylbutanoyl-CoA + Enzyme N6-(dihydrolipoyl)lysine <=> CoA + [Dihydrolipoyllysine-residue (2-methylpropanoyl)transferase] S-(2-methylbutanoyl)dihydrolipoyllysine (R03174, EC 2.3.1.168). Catalysed by 2-oxoisovalerate dehydrogenase E2 component (dihydrolipoyl transacylase): dbt.
Links Enzyme N6-(dihydrolipoyl)lysine + 3-Methylbutanoyl-CoA and [Dihydrolipoyllysine-residue (2-methylpropanoyl)transferase] S-(3-methylbutanoyl)dihydrolipoyllysine. 3-Methylbutanoyl-CoA + Enzyme N6-(dihydrolipoyl)lysine <=> CoA + [Dihydrolipoyllysine-residue (2-methylpropanoyl)transferase] S-(3-methylbutanoyl)dihydrolipoyllysine (R04097, EC 2.3.1.168). Catalysed by 2-oxoisovalerate dehydrogenase E2 component (dihydrolipoyl transacylase): dbt.
2-Oxoglutarate + Thiamin diphosphate => 3-Carboxy-1-hydroxypropyl-ThPP. 2-Oxoglutarate + Thiamin diphosphate <=> 3-Carboxy-1-hydroxypropyl-ThPP + CO2 (R00621, EC 1.2.4.2). Catalysed by 2-oxoglutarate dehydrogenase E1 component: ogdhb (106948124), ogdha (106953380).
3-Carboxy-1-hydroxypropyl-ThPP + Enzyme N6-(lipoyl)lysine <=> [Dihydrolipoyllysine-residue succinyltransferase] S-succinyldihydrolipoyllysine + Thiamin diphosphate (R03316, EC 1.2.4.2). Catalysed by 2-oxoglutarate dehydrogenase E1 component: ogdhb, ogdha.
Links Thiamin diphosphate + 3-Methyl-2-oxobutanoic acid and 2-Methyl-1-hydroxypropyl-ThPP. 3-Methyl-2-oxobutanoic acid + Thiamin diphosphate <=> 2-Methyl-1-hydroxypropyl-ThPP + CO2 (R07599, EC 1.2.4.4). Catalysed by 2-oxoisovalerate dehydrogenase E1 component subunit alpha: bckdha (106941812); 2-oxoisovalerate dehydrogenase E1 component subunit beta: bckdhb (106956093).
Links 2-Methyl-1-hydroxypropyl-ThPP + Enzyme N6-(lipoyl)lysine and Thiamin diphosphate + [Dihydrolipoyllysine-residue (2-methylpropanoyl)transferase] S-(2-methylpropanoyl)dihydrolipoyllysine. 2-Methyl-1-hydroxypropyl-ThPP + Enzyme N6-(lipoyl)lysine <=> [Dihydrolipoyllysine-residue (2-methylpropanoyl)transferase] S-(2-methylpropanoyl)dihydrolipoyllysine + Thiamin diphosphate (R07600, EC 1.2.4.4). Catalysed by 2-oxoisovalerate dehydrogenase E1 component subunit alpha: bckdha; 2-oxoisovalerate dehydrogenase E1 component subunit beta: bckdhb.
Links Thiamin diphosphate + 4-Methyl-2-oxopentanoate and 3-Methyl-1-hydroxybutyl-ThPP. 4-Methyl-2-oxopentanoate + Thiamin diphosphate <=> 3-Methyl-1-hydroxybutyl-ThPP + CO2 (R07601, EC 1.2.4.4). Catalysed by 2-oxoisovalerate dehydrogenase E1 component subunit alpha: bckdha; 2-oxoisovalerate dehydrogenase E1 component subunit beta: bckdhb.
Links 3-Methyl-1-hydroxybutyl-ThPP + Enzyme N6-(lipoyl)lysine and Thiamin diphosphate + [Dihydrolipoyllysine-residue (2-methylpropanoyl)transferase] S-(3-methylbutanoyl)dihydrolipoyllysine. 3-Methyl-1-hydroxybutyl-ThPP + Enzyme N6-(lipoyl)lysine <=> [Dihydrolipoyllysine-residue (2-methylpropanoyl)transferase] S-(3-methylbutanoyl)dihydrolipoyllysine + Thiamin diphosphate (R07602, EC 1.2.4.4). Catalysed by 2-oxoisovalerate dehydrogenase E1 component subunit alpha: bckdha; 2-oxoisovalerate dehydrogenase E1 component subunit beta: bckdhb.
Links Thiamin diphosphate + (S)-3-Methyl-2-oxopentanoic acid and 2-Methyl-1-hydroxybutyl-ThPP. (S)-3-Methyl-2-oxopentanoic acid + Thiamin diphosphate <=> 2-Methyl-1-hydroxybutyl-ThPP + CO2 (R07603, EC 1.2.4.4). Catalysed by 2-oxoisovalerate dehydrogenase E1 component subunit alpha: bckdha; 2-oxoisovalerate dehydrogenase E1 component subunit beta: bckdhb.
Links 2-Methyl-1-hydroxybutyl-ThPP + Enzyme N6-(lipoyl)lysine and Thiamin diphosphate + [Dihydrolipoyllysine-residue (2-methylpropanoyl)transferase] S-(2-methylbutanoyl)dihydrolipoyllysine. 2-Methyl-1-hydroxybutyl-ThPP + Enzyme N6-(lipoyl)lysine <=> [Dihydrolipoyllysine-residue (2-methylpropanoyl)transferase] S-(2-methylbutanoyl)dihydrolipoyllysine + Thiamin diphosphate (R07604, EC 1.2.4.4). Catalysed by 2-oxoisovalerate dehydrogenase E1 component subunit alpha: bckdha; 2-oxoisovalerate dehydrogenase E1 component subunit beta: bckdhb.
Thiamin diphosphate + 2-Oxoadipate => 4-Carboxy-1-hydroxybutyryl-ThPP. 2-Oxoadipate + Thiamin diphosphate <=> 4-Carboxy-1-hydroxybutyryl-ThPP + CO2 (R13166, EC 1.2.4.-). Catalysed by 2-oxoadipate dehydrogenase E1 component: dhtkd1 (106946083).
4-Carboxy-1-hydroxybutyryl-ThPP + Enzyme N6-(lipoyl)lysine <=> [Dihydrolipoyllysine-residue succinyltransferase] S-glutaryldihydrolipoyllysine + Thiamin diphosphate (R13167, EC 1.2.4.-). Catalysed by 2-oxoadipate dehydrogenase E1 component: dhtkd1.
[Dihydrolipoyllysine-residue succinyltransferase] S-glutaryldihydrolipoyllysine => Enzyme N6-(dihydrolipoyl)lysine + Glutaryl-CoA. Glutaryl-CoA + Enzyme N6-(dihydrolipoyl)lysine <=> CoA + [Dihydrolipoyllysine-residue succinyltransferase] S-glutaryldihydrolipoyllysine (R02571, EC 2.3.1.61). Catalysed by 2-oxoglutarate dehydrogenase E2 component (dihydrolipoamide succinyltransferase): 106941829, dlst (106957672).
[Dihydrolipoyllysine-residue succinyltransferase] S-succinyldihydrolipoyllysine => Succinyl-CoA + Enzyme N6-(dihydrolipoyl)lysine. Succinyl-CoA + Enzyme N6-(dihydrolipoyl)lysine <=> CoA + [Dihydrolipoyllysine-residue succinyltransferase] S-succinyldihydrolipoyllysine (R02570, EC 2.3.1.61). Catalysed by 2-oxoglutarate dehydrogenase E2 component (dihydrolipoamide succinyltransferase): 106941829, dlst.
Lipoyl-AMP => Enzyme N6-(lipoyl)lysine. Lipoyl-AMP + Lipoyl-carrier protein E2 <=> Enzyme N6-(lipoyl)lysine + AMP (R12450). Catalysed by lipoyltransferase 1: lipt1.

Modules complete in this genome:
Glycine cleavage system (M00621)
Pyruvate oxidation, pyruvate => acetyl-CoA (M00307)
Lipoic acid biosynthesis, eukaryotes, octanoyl-ACP => dihydrolipoyl-H (M00882)
Lipoic acid biosynthesis, animals and bacteria, octanoyl-ACP => dihydrolipoyl-H => dihydrolipoyl-E2 (M00883)
